Organism: Flexistipes sinusarabici DSM 4947, genome GCF_000218625.1 (Deferribacterota); 1 of 4 orthologous groups of one pathway present.

- TamB, Autotransporter translocation and assembly protein TamB (COG2911): FLEXSI_RS07400 (WP_013886588.1, 243 aa), FLEXSI_RS11760 (WP_013887360.1, 1138 aa)
Not found in this genome: FhaC (COG2831), Hia (COG5295), EstA (COG5571)

Pathway or system: Type V secretion system.
